Folate biosynthesis - Hirundo rustica (Barn swallow)
KEGG pathway hrt00790
Organism: Hirundo rustica (Barn swallow) (Eukaryotes > Animals > Birds > Passeriformes)
Genes are placed on KEGG's reference pathway by orthology. The organism may not use every step.
Class: Metabolism > Metabolism of cofactors and vitamins

## Molybdenum cofactor biosynthesis, GTP => molybdenum cofactor (module M00880, complete in this genome)
Step 1: GTP => (8S)-3',8-Cyclo-7,8-dihydroguanosine 5'-triphosphate. GTP + S-Adenosyl-L-methionine + Reduced acceptor <=> (8S)-3',8-Cyclo-7,8-dihydroguanosine 5'-triphosphate + 5'-Deoxyadenosine + L-Methionine + Acceptor (R09394, EC 4.1.99.22). Catalysed by GTP 3',8-cyclase / cyclic pyranopterin monophosphate synthase: MOCS1 (120750184).
Step 2: (8S)-3',8-Cyclo-7,8-dihydroguanosine 5'-triphosphate => Precursor Z. (8S)-3',8-Cyclo-7,8-dihydroguanosine 5'-triphosphate + H2O <=> Precursor Z + Diphosphate (R11372, EC 4.6.1.17). Catalysed by GTP 3',8-cyclase / cyclic pyranopterin monophosphate synthase: MOCS1.
Step 3: Precursor Z => Molybdopterin. Precursor Z + 2 Thiocarboxy-[sulfur-carrier protein] <=> Molybdopterin + 2 Sulfur-carrier protein (R09395, EC 2.8.1.12). Catalysed by molybdopterin synthase catalytic subunit: 120765901.
Step 4: Molybdopterin => Adenylated molybdopterin. ATP + Molybdopterin <=> Diphosphate + Adenylated molybdopterin (R09726, EC 2.7.7.75). Catalysed by gephyrin: GPHN (120753893).
Step 5: Adenylated molybdopterin => Molybdoenzyme molybdenum cofactor. Adenylated molybdopterin + Molybdate <=> Molybdoenzyme molybdenum cofactor + AMP + H2O (R09735, EC 2.10.1.1). Catalysed by gephyrin: GPHN.

## Tetrahydrofolate biosynthesis, GTP => THF (module M00126, partly present)
Step 1: GTP => Formamidopyrimidine nucleoside triphosphate. GTP + H2O <=> Formamidopyrimidine nucleoside triphosphate (R00428, EC 3.5.4.16). Catalysed by GTP cyclohydrolase IA: GCH1 (120754773).
Step 2: Formamidopyrimidine nucleoside triphosphate => 2,5-Diaminopyrimidine nucleoside triphosphate. Formamidopyrimidine nucleoside triphosphate + H2O <=> 2,5-Diaminopyrimidine nucleoside triphosphate + Formate (R05046, EC 3.5.4.16). Catalysed by GTP cyclohydrolase IA: GCH1.
Step 3: 2,5-Diaminopyrimidine nucleoside triphosphate <=> 2,5-Diamino-6-(5'-triphosphoryl-3',4'-trihydroxy-2'-oxopentyl)-amino-4-oxopyrimidine (R05048, EC 3.5.4.16). Catalysed by GTP cyclohydrolase IA: GCH1.
Step 4: 2,5-Diamino-6-(5'-triphosphoryl-3',4'-trihydroxy-2'-oxopentyl)-amino-4-oxopyrimidine => 7,8-Dihydroneopterin 3'-triphosphate. 7,8-Dihydroneopterin 3'-triphosphate + H2O <=> 2,5-Diamino-6-(5'-triphosphoryl-3',4'-trihydroxy-2'-oxopentyl)-amino-4-oxopyrimidine (R04639, EC 3.5.4.16). Catalysed by GTP cyclohydrolase IA: GCH1.
Step 5: 7,8-Dihydroneopterin 3'-triphosphate => Dihydroneopterin phosphate. Reaction R04638. No gene is listed for this step.
Step 6: Dihydroneopterin phosphate => 7,8-Dihydroneopterin. Reaction R04621. No gene is listed for this step.
* Alternative to steps 5-6: 7,8-Dihydroneopterin 3'-triphosphate => 7,8-Dihydroneopterin. 7,8-Dihydroneopterin 3'-triphosphate + 3 H2O <=> 7,8-Dihydroneopterin + 3 Orthophosphate (R04620, EC 3.1.3.1). Catalysed by alkaline phosphatase: ALPL (120762247).
Step 7: 7,8-Dihydroneopterin => 6-(Hydroxymethyl)-7,8-dihydropterin. Reaction R03504. No gene is listed for this step.
Step 8: 6-(Hydroxymethyl)-7,8-dihydropterin => 6-Hydroxymethyl-7,8-dihydropterin diphosphate. Reaction R03503. No gene is listed for this step.
Step 9: From the product of step 7: 6-(Hydroxymethyl)-7,8-dihydropterin => Dihydropteroate. Reaction R03066. No gene is listed for this step.
Step 10: From the product of step 8: 6-Hydroxymethyl-7,8-dihydropterin diphosphate => Dihydropteroate. Reaction R03067. No gene is listed for this step.
Step 11: Dihydropteroate => Dihydrofolate. ATP + Dihydropteroate + L-Glutamate <=> ADP + Orthophosphate + Dihydrofolate (R02237, EC 6.3.2.17). Catalysed by folylpolyglutamate synthase: FPGS (120761778).
Step 12: Dihydrofolate <=> Tetrahydrofolate. Tetrahydrofolate + NAD+ <=> Dihydrofolate + NADH + H+ (R00936, EC 1.5.1.3). Catalysed by dihydrofolate reductase: DHFR (120765227). Alternatively: Tetrahydrofolate + NADP+ <=> Dihydrofolate + NADPH + H+ (R00939, EC 1.5.1.3). Catalysed by dihydrofolate reductase: DHFR.

## Further reactions
* 7,8-Dihydroneopterin 3'-triphosphate => 6-Carboxy-5,6,7,8-tetrahydropterin. 7,8-Dihydroneopterin 3'-triphosphate + H2O <=> 6-Carboxy-5,6,7,8-tetrahydropterin + Acetaldehyde + Triphosphate (R09959, EC 4.1.2.50). Catalysed by 6-pyruvoyltetrahydropterin/6-carboxytetrahydropterin synthase: PTS (120762543).
* 7,8-Dihydroneopterin 3'-triphosphate => 6-Pyruvoyltetrahydropterin. 7,8-Dihydroneopterin 3'-triphosphate <=> 6-Pyruvoyltetrahydropterin + Triphosphate (R04286, EC 4.2.3.12). Catalysed by 6-pyruvoyltetrahydropterin/6-carboxytetrahydropterin synthase: PTS.
* Dihydrofolate <=> Folate. Dihydrofolate + NAD+ <=> Folate + NADH + H+ (R02235, EC 1.5.1.3). Catalysed by dihydrofolate reductase: DHFR.
* Folate => Tetrahydrofolate. Tetrahydrofolate + 2 NAD+ <=> Folate + 2 NADH + 2 H+ (R00937, EC 1.5.1.3). Catalysed by dihydrofolate reductase: DHFR.
* Tetrahydrofolate <=> THF-L-glutamate. ATP + Tetrahydrofolate + L-Glutamate <=> ADP + Orthophosphate + THF-L-glutamate (R00942, EC 6.3.2.17). Catalysed by folylpolyglutamate synthase: FPGS.
* Folate => Tetrahydrofolate. Tetrahydrofolate + 2 NADP+ <=> Folate + 2 NADPH + 2 H+ (R00940, EC 1.5.1.3). Catalysed by dihydrofolate reductase: DHFR.
* Dihydrofolate <=> Folate. Dihydrofolate + NADP+ <=> Folate + NADPH + H+ (R02236, EC 1.5.1.3). Catalysed by dihydrofolate reductase: DHFR.
* 6-Pyruvoyltetrahydropterin => 6-Lactoyl-5,6,7,8-tetrahydropterin. 6-Lactoyl-5,6,7,8-tetrahydropterin + NADP+ <=> 6-Pyruvoyltetrahydropterin + NADPH + H+ (R04285, EC 1.1.1.184). Catalysed by carbonyl reductase 1: CBR1 (120748797).
* Tetrahydrobiopterin => 4a-Hydroxytetrahydrobiopterin. L-Phenylalanine + Tetrahydrobiopterin + Oxygen <=> L-Tyrosine + 4a-Hydroxytetrahydrobiopterin (R07211, EC 1.14.16.1). Catalysed by phenylalanine-4-hydroxylase: PAH (120752314).
* 4a-Hydroxytetrahydrobiopterin => Dihydrobiopterin. 4a-Hydroxytetrahydrobiopterin <=> Dihydrobiopterin + H2O (R04734, EC 4.2.1.96). Catalysed by 4a-hydroxytetrahydrobiopterin dehydratase: PCBD1 (120755616), PCBD2 (120759411).
* Dihydrobiopterin <=> Tetrahydrobiopterin. Dihydrobiopterin + NADH + H+ <=> Tetrahydrobiopterin + NAD+ (R01793, EC 1.5.1.34). Catalysed by dihydropteridine reductase: QDPR (120753422).
* Tetrahydrobiopterin => 4a-Hydroxytetrahydrobiopterin. L-Tryptophan + Tetrahydrobiopterin + Oxygen <=> 5-Hydroxy-L-tryptophan + 4a-Hydroxytetrahydrobiopterin (R07213, EC 1.14.16.4). Catalysed by tryptophan 5-monooxygenase: TPH2 (120751822), TPH1 (120754668).
* Dihydrobiopterin <=> Tetrahydrobiopterin. Dihydrobiopterin + NADPH + H+ <=> Tetrahydrobiopterin + NADP+ (R01794, EC 1.5.1.34). Catalysed by dihydropteridine reductase: QDPR.
* 7,8-Dihydrobiopterin => Tetrahydrobiopterin. Tetrahydrobiopterin + NADP+ <=> 7,8-Dihydrobiopterin + NADPH + H+ (R11765, EC 1.5.1.3). Catalysed by dihydrofolate reductase: DHFR.
* Sepiapterin => 7,8-Dihydrobiopterin. 7,8-Dihydrobiopterin + NADP+ <=> Sepiapterin + NADPH + H+ (R02975, EC 1.1.1.184). Catalysed by carbonyl reductase 1: CBR1.
* Molybdoenzyme molybdenum cofactor => Thio-molybdenum cofactor. Molybdoenzyme molybdenum cofactor + L-Cysteine + Reduced acceptor + H+ <=> Thio-molybdenum cofactor + L-Alanine + H2O + Acceptor (R11583, EC 2.8.1.9). Catalysed by molybdenum cofactor sulfurtransferase: MOCOS (120761774).
* THF-polyglutamate <=> THF-polyglutamate. ATP + THF-polyglutamate(n) + L-Glutamate <=> ADP + Orthophosphate + THF-polyglutamate(n+1) (R04241, EC 6.3.2.17). Catalysed by folylpolyglutamate synthase: FPGS.
* THF-polyglutamate => Tetrahydrofolate. THF-polyglutamate + (n-1) H2O <=> Tetrahydrofolate + (n-1) L-Glutamate (R04242, EC 3.4.19.9). Catalysed by gamma-glutamyl hydrolase: GGH (120754572).

## Modules complete in this genome
* Molybdenum cofactor biosynthesis, GTP => molybdenum cofactor (M00880)
